A KEGG organism pathway
Organism: Ochrobactrum quorumnocens (Prokaryotes > Bacteria > Alphaproteobacteria > Ochrobactrum)
Genes are placed on KEGG's reference pathway by orthology. The organism may not use every step.

[Reaction sequence 1 (genes listed for only part of it)]
(1) L-Glutamate => 4-Aminobutanoate. Reaction R00261. No gene is listed for this step.
(2) 4-Aminobutanoate <=> Succinate semialdehyde. 4-Aminobutanoate + Pyruvate <=> Succinate semialdehyde + L-Alanine (R10178, EC 2.6.1.96). Catalysed by 4-aminobutyrate---pyruvate transaminase: CES85_3433, CES85_3010.
(3) Succinate semialdehyde => Succinate. Succinate semialdehyde + NAD+ + H2O <=> Succinate + NADH + H+ (R00713, EC 1.2.1.16). Catalysed by succinate-semialdehyde dehydrogenase / glutarate-semialdehyde dehydrogenase: CES85_3440, CES85_2020, CES85_5794, gabD (CES85_3000), CES85_3098. Alternatively: Succinate semialdehyde + NADP+ + H2O <=> Succinate + NADPH + H+ (R00714, EC 1.2.1.16, 1.2.1.79). Catalysed by succinate-semialdehyde dehydrogenase / glutarate-semialdehyde dehydrogenase: CES85_3440, CES85_2020, CES85_5794, gabD, CES85_3098.

[Reaction sequence 2 (genes listed for only part of it)]
(1) Acetyl-CoA <=> Acetoacetyl-CoA. 2 Acetyl-CoA <=> CoA + Acetoacetyl-CoA (R00238, EC 2.3.1.9). Catalysed by acetyl-CoA C-acetyltransferase: thlA (CES85_5708), CES85_2157, CES85_4446, CES85_3528, CES85_5655, CES85_1901, CES85_5682.
(2) Acetoacetyl-CoA + Acetyl-CoA => (S)-3-Hydroxy-3-methylglutaryl-CoA. Reaction R01978. No gene is listed for this step.
(3) (S)-3-Hydroxy-3-methylglutaryl-CoA => Acetoacetate + Acetyl-CoA. (S)-3-Hydroxy-3-methylglutaryl-CoA <=> Acetyl-CoA + Acetoacetate (R01360, EC 4.1.3.4). Catalysed by hydroxymethylglutaryl-CoA lyase: CES85_0038.
(4) Acetoacetate <=> (R)-3-Hydroxybutanoate. (R)-3-Hydroxybutanoate + NAD+ <=> Acetoacetate + NADH + H+ (R01361, EC 1.1.1.30). Catalysed by 3-hydroxybutyrate dehydrogenase: CES85_2166, CES85_3511.
(5) From the product of step 3: Acetoacetate => Acetone. Reaction R01366. No gene is listed for this step.

[Further reactions]
Acetoacetate => Acetoacetyl-CoA. ATP + Acetoacetate + CoA <=> AMP + Diphosphate + Acetoacetyl-CoA (R01357, EC 6.2.1.16). Catalysed by acetoacetyl-CoA synthetase: CES85_0034, CES85_3526.
Succinate <=> Fumarate. Quinone + Succinate <=> Hydroquinone + Fumarate (R02164, EC 1.3.5.1). Catalysed by succinate dehydrogenase flavoprotein subunit: sdhA (CES85_2490); succinate dehydrogenase iron-sulfur subunit: CES85_2489; succinate dehydrogenase cytochrome b subunit: sdhC (CES85_2492); succinate dehydrogenase membrane anchor subunit: sdhD (CES85_2491).
(R)-Malate <=> Pyruvate. (R)-Malate + NAD+ <=> Pyruvate + CO2 + NADH + H+ (R00215, EC 1.1.1.83). Catalysed by tartrate dehydrogenase/decarboxylase / D-malate dehydrogenase: CES85_3351, CES85_3099.
Pyruvate => (S)-2-Acetolactate. (S)-2-Acetolactate + CO2 <=> 2 Pyruvate (R00226, EC 2.2.1.6). Catalysed by acetolactate synthase I/II/III large subunit: ilvB (CES85_1526), CES85_4337, CES85_5364, CES85_1903; acetolactate synthase I/III small subunit: ilvN (CES85_1525).
(R)-Acetoin <=> (R,R)-Butane-2,3-diol. (R,R)-Butane-2,3-diol + NAD+ <=> (R)-Acetoin + NADH + H+ (R02946, EC 1.1.1.4). Catalysed by (R,R)-butanediol dehydrogenase / meso-butanediol dehydrogenase / diacetyl reductase: CES85_2891; meso-butanediol dehydrogenase / (S,S)-butanediol dehydrogenase / diacetyl reductase: CES85_1031, budC (CES85_3326), CES85_3539.
Diacetyl => (R)-Acetoin. (R)-Acetoin + NAD+ <=> Diacetyl + NADH + H+ (R02855, EC 1.1.1.303). Catalysed by (R,R)-butanediol dehydrogenase / meso-butanediol dehydrogenase / diacetyl reductase: CES85_2891; meso-butanediol dehydrogenase / (S,S)-butanediol dehydrogenase / diacetyl reductase: CES85_1031, budC, CES85_3539.
Diacetyl => (S)-Acetoin. Diacetyl + NADH + H+ <=> (S)-Acetoin + NAD+ (R09078, EC 1.1.1.304). Catalysed by meso-butanediol dehydrogenase / (S,S)-butanediol dehydrogenase / diacetyl reductase: CES85_1031, budC, CES85_3539.
(S)-Acetoin <=> (S,S)-Butane-2,3-diol. (S,S)-Butane-2,3-diol + NAD+ <=> (S)-Acetoin + NADH + H+ (R03707, EC 1.1.1.76). Catalysed by meso-butanediol dehydrogenase / (S,S)-butanediol dehydrogenase / diacetyl reductase: CES85_1031, budC, CES85_3539.
Crotonoyl-CoA <=> (S)-3-Hydroxybutanoyl-CoA. (S)-3-Hydroxybutanoyl-CoA <=> Crotonoyl-CoA + H2O (R03026, EC 4.2.1.150, 4.2.1.17). Catalysed by enoyl-CoA hydratase: CES85_2745, CES85_5783; short-chain-enoyl-CoA hydratase: CES85_5660, CES85_2560; 3-hydroxyacyl-CoA dehydrogenase / enoyl-CoA hydratase / 3-hydroxybutyryl-CoA epimerase: CES85_4445.
(S)-3-Hydroxybutanoyl-CoA <=> Acetoacetyl-CoA. (S)-3-Hydroxybutanoyl-CoA + NAD+ <=> Acetoacetyl-CoA + NADH + H+ (R01975, EC 1.1.1.35). Catalysed by 3-hydroxyacyl-CoA dehydrogenase / enoyl-CoA hydratase / 3-hydroxybutyryl-CoA epimerase: CES85_4445.
(S)-3-Hydroxybutanoyl-CoA <=> Acetoacetyl-CoA. (S)-3-Hydroxybutanoyl-CoA + NADP+ <=> Acetoacetyl-CoA + NADPH + H+ (R01976, EC 1.1.1.157). Catalysed by 3-hydroxybutyryl-CoA dehydrogenase: CES85_5784, CES85_5656, CES85_5657, CES85_2418.
(S)-3-Hydroxybutanoyl-CoA <=> (R)-3-Hydroxybutanoyl-CoA (R03276, EC 5.1.2.3). Catalysed by 3-hydroxyacyl-CoA dehydrogenase / enoyl-CoA hydratase / 3-hydroxybutyryl-CoA epimerase: CES85_4445.
Succinyl-CoA <=> Succinate. Succinyl-CoA + Acetate <=> Acetyl-CoA + Succinate (R10343, EC 2.8.3.18). Catalysed by succinyl-CoA:acetate CoA-transferase: CES85_1181.
meso-2,3-Butanediol <=> (S)-Acetoin. meso-2,3-Butanediol + NAD+ <=> (S)-Acetoin + NADH + H+ (R10504, EC 1.1.1.-). Catalysed by (R,R)-butanediol dehydrogenase / meso-butanediol dehydrogenase / diacetyl reductase: CES85_2891.
meso-2,3-Butanediol <=> (R)-Acetoin. meso-2,3-Butanediol + NAD+ <=> (R)-Acetoin + NADH + H+ (R10505, EC 1.1.1.-). Catalysed by meso-butanediol dehydrogenase / (S,S)-butanediol dehydrogenase / diacetyl reductase: CES85_1031, budC, CES85_3539.

This pathway is Butanoate metabolism - Ochrobactrum quorumnocens.
KEGG pathway och00650
Class: Metabolism > Carbohydrate metabolism
